Pentose phosphate pathway in Ceraceosorus bombacis

Class: Carbohydrate degradation. Proteins placed by automatic annotation (unreviewed entries).

Sub-pathway: D-ribose 5-phosphate from D-ribulose 5-phosphate (non-oxidative stage)
Step 1 of 1: ribose-5-phosphate isomerase (EC 5.3.1.6). Genes: A0A0P1BPS8
  aldehydo-D-ribose 5-phosphate = D-ribulose 5-phosphate [RHEA:14657]

Sub-pathway: D-glyceraldehyde 3-phosphate and beta-D-fructose 6-phosphate from D-ribose 5-phosphate and D-xylulose 5-phosphate (non-oxidative stage)
Step 2 of 3: transaldolase (EC 2.2.1.2). Genes: A0A0P1BPJ2
  D-sedoheptulose 7-phosphate + D-glyceraldehyde 3-phosphate = D-erythrose 4-phosphate + beta-D-fructose 6-phosphate [RHEA:17053]

Sub-pathway: D-ribulose 5-phosphate from D-glucose 6-phosphate (oxidative stage)
Step 1 of 3: glucose-6-phosphate dehydrogenase (NADP(+)) (EC 1.1.1.49); glucose-6-phosphate dehydrogenase [NAD(P)(+)] (EC 1.1.1.363). Genes: A0A0P1BKS8
  D-glucose 6-phosphate + NADP(+) = 6-phospho-D-glucono-1,5-lactone + NADPH + H(+) [RHEA:15841]
Step 2 of 3: 6-phosphogluconolactonase (EC 3.1.1.31). Genes: A0A0P1BF85
  6-phospho-D-glucono-1,5-lactone + H2O = 6-phospho-D-gluconate + H(+) [RHEA:12556]
Step 3 of 3: phosphogluconate dehydrogenase (NADP(+)-dependent, decarboxylating) (EC 1.1.1.44). Genes: A0A0P1BHF0
  6-phospho-D-gluconate + NADP(+) = D-ribulose 5-phosphate + CO2 + NADPH [RHEA:10116]

Sub-pathway: D-xylulose 5-phosphate from D-ribulose 5-phosphate (non-oxidative stage)
Step 1 of 1: ribulose-phosphate 3-epimerase (EC 5.1.3.1). Genes: A0A0P1BPM2
  D-ribulose 5-phosphate = D-xylulose 5-phosphate [RHEA:13677]
